Organism: Methylacidimicrobium AP8, genome GCF_903064525.1 (Verrucomicrobiota); 3 of 7 orthologous groups of one pathway present.

- PncA, Ureidoacrylate amidohydrolase (COG1335; EC 3.5.1.110): MTHMO_RS02595 (WP_202213394.1, 181 aa), MTHMO_RS03100 (WP_202213485.1, 177 aa)
- RidA, Enamine deaminase RidA (COG0251; EC 3.5.99.10): MTHMO_RS10115 (WP_202214662.1, 126 aa)
- YdfG, 3-hydroxy acid dehydrogenase (COG4221; 1.1.1.298;EC 1.1.1.381): MTHMO_RS03720 (WP_202213588.1, 249 aa)
Not found in this genome: SsuD (COG2141), NfnB (COG0778), RutF (COG1853), UraA (COG2233)

Pathway or system: Pyrimidine degradation.
